Organism: Spirodela polyrhiza
Source: MapMan bin assignment (MapMan store resource 545)

Scaffold protein (1):
spipo1g0055000

Scaffold protein (3):
spipo28g0019600, spipo4g0101600, spipo27g0011000

Scaffold protein (1):
spipo14g0004400

Factor (1):
spipo15g0026000

MapMan bin: Coenzyme metabolism > iron-sulfur cluster assembly machinery > plastidial SUF system > transfer phase
Identifier: 7.11.1.2
Parent bin: Coenzyme metabolism > iron-sulfur cluster assembly machinery > plastidial SUF system
Child terms with annotated genes: Coenzyme metabolism > iron-sulfur cluster assembly machinery > plastidial SUF system > transfer phase > scaffold protein (SUF-A) (1); Coenzyme metabolism > iron-sulfur cluster assembly machinery > plastidial SUF system > transfer phase > scaffold protein (NFU1/2/3) (3); Coenzyme metabolism > iron-sulfur cluster assembly machinery > plastidial SUF system > transfer phase > scaffold protein (HCF101) (1); Coenzyme metabolism > iron-sulfur cluster assembly machinery > plastidial SUF system > transfer phase > assembly factor (COG0354p/IBA57.2) (1)
